AMP biosynthesis via de novo pathway in Hymenobacter polaris

Class: Purine metabolism. Proteins placed by automatic annotation (unreviewed entries).

Sub-pathway: AMP from IMP
Step 1 of 2: adenylosuccinate synthase (EC 6.3.4.4). Genes: purA (HHL22_16345, A0A7Y0FNC9)
  IMP + L-aspartate + GTP = N(6)-(1,2-dicarboxyethyl)-AMP + GDP + phosphate + 2 H(+) [RHEA:15753]
Step 2 of 2: adenylosuccinate lyase (EC 4.3.2.2). Genes: purB (HHL22_22670, A0A7Y0AIV4)
  N(6)-(1,2-dicarboxyethyl)-AMP = fumarate + AMP [RHEA:16853]
  (2S)-2-[5-amino-1-(5-phospho-beta-D-ribosyl)imidazole-4-carboxamido]succinate = 5-amino-1-(5-phospho-beta-D-ribosyl)imidazole-4-carboxamide + fumarate [RHEA:23920]
